Phosphatidylglycerol biosynthesis in Quiscalus mexicanus

Class: Phospholipid metabolism. Proteins placed by automatic annotation (unreviewed entries).

Sub-pathway: phosphatidylglycerol from CDP-diacylglycerol
Step 1 of 2: CDP-diacylglycerol--glycerol-3-phosphate 1-phosphatidyltransferase (EC 2.7.8.5). Genes: Pgs1 (QUIMEX_R07030, A0A7L2FB18)
  a CDP-1,2-diacyl-sn-glycerol + sn-glycerol 3-phosphate = a 1,2-diacyl-sn-glycero-3-phospho-(1'-sn-glycero-3'-phosphate) + CMP + H(+) [RHEA:12593]
